GDP-alpha-D-mannose biosynthesis in Panacagrimonas perspica

Class: Nucleotide-sugar biosynthesis. Proteins placed by automatic annotation (unreviewed entries).

Sub-pathway: GDP-alpha-D-mannose from alpha-D-mannose 1-phosphate (GTP route)
Step 1 of 1: mannose-1-phosphate guanylyltransferase (EC 2.7.7.13). Genes: DFR24_4740 (A0A4S3K0N8), DFR24_2422 (A0A4S3K5S8)
  alpha-D-mannose 1-phosphate + GTP + H(+) = GDP-alpha-D-mannose + diphosphate [RHEA:15229]
